ABC transporters - Moniliophthora perniciosa
KEGG pathway mpr02010
Organism: Moniliophthora perniciosa (Eukaryotes > Fungi > Basidiomycetes > Agaricomycetes)
The steps and any description are KEGG's general ones. This genome's genes are matched to them by orthology.
Class: Environmental Information Processing > Membrane transport

## Genes
* MPER_08088: hypothetical protein [K05681]
* MPER_06282: hypothetical protein [K08711]
